# Lipoic acid metabolism - Nostoc edaphicum
KEGG pathway ned00785
Organism: Nostoc edaphicum (Prokaryotes > Bacteria > Cyanobacteriota > Nostoc)
The steps and any description are KEGG's general ones. This genome's genes are matched to them by orthology.
Class: Metabolism > Metabolism of cofactors and vitamins

## Pyruvate oxidation, pyruvate => acetyl-CoA (module M00307, complete in this genome)
(1) Pyruvate + Thiamin diphosphate => 2-(alpha-Hydroxyethyl)thiamine diphosphate. Pyruvate + Thiamin diphosphate <=> 2-(alpha-Hydroxyethyl)thiamine diphosphate + CO2 (R00014, EC 1.2.4.1). Catalysed by pyruvate dehydrogenase E1 component subunit alpha: pdhA (HUN01_15970); pyruvate dehydrogenase E1 component subunit beta: HUN01_14980.
(2) 2-(alpha-Hydroxyethyl)thiamine diphosphate + Enzyme N6-(lipoyl)lysine <=> [Dihydrolipoyllysine-residue acetyltransferase] S-acetyldihydrolipoyllysine + Thiamin diphosphate (R03270, EC 1.2.4.1). Catalysed by pyruvate dehydrogenase E1 component subunit alpha: pdhA; pyruvate dehydrogenase E1 component subunit beta: HUN01_14980.
(3) [Dihydrolipoyllysine-residue acetyltransferase] S-acetyldihydrolipoyllysine => Acetyl-CoA + Enzyme N6-(dihydrolipoyl)lysine. Acetyl-CoA + Enzyme N6-(dihydrolipoyl)lysine <=> CoA + [Dihydrolipoyllysine-residue acetyltransferase] S-acetyldihydrolipoyllysine (R02569, EC 2.3.1.12). Catalysed by pyruvate dehydrogenase E2 component (dihydrolipoyllysine-residue acetyltransferase): HUN01_20265.
* Alternative to steps 1-3: Pyruvate => Acetyl-CoA. Pyruvate + CoA + NAD+ <=> Acetyl-CoA + CO2 + NADH + H+ (R00209, EC 1.2.1.104). Catalysed by pyruvate dehydrogenase E1 component subunit alpha: pdhA; pyruvate dehydrogenase E1 component subunit beta: HUN01_14980; dihydrolipoyl dehydrogenase: lpdA (HUN01_24630); pyruvate dehydrogenase E2 component (dihydrolipoyllysine-residue acetyltransferase): HUN01_20265. Alternatively: 2 Reduced ferredoxin + Acetyl-CoA + CO2 + 2 H+ <=> 2 Oxidized ferredoxin + Pyruvate + CoA (R01196, EC 1.2.7.1). Catalysed by pyruvate-ferredoxin/flavodoxin oxidoreductase: nifJ (HUN01_04715). Alternatively: Pyruvate + CoA + Oxidized flavodoxin <=> Acetyl-CoA + CO2 + Reduced flavodoxin (R10866, EC 1.2.8.1). Catalysed by pyruvate-ferredoxin/flavodoxin oxidoreductase: nifJ.
(4) Enzyme N6-(dihydrolipoyl)lysine <=> Enzyme N6-(lipoyl)lysine. Enzyme N6-(dihydrolipoyl)lysine + NAD+ <=> Enzyme N6-(lipoyl)lysine + NADH + H+ (R07618, EC 1.8.1.4). Catalysed by dihydrolipoyl dehydrogenase: lpdA.

## Lipoic acid biosynthesis, plants and bacteria, octanoyl-ACP => dihydrolipoyl-E2/H (module M00881, complete in this genome)
(1) Octanoyl-[acp] => [Lipoyl-carrier protein E2]-N6-octanoyl-L-lysine. Octanoyl-[acp] + Lipoyl-carrier protein E2 <=> [Lipoyl-carrier protein E2]-N6-octanoyl-L-lysine + Acyl-carrier protein (R12427, EC 2.3.1.181). Catalysed by lipoyl(octanoyl) transferase: lipB (HUN01_29745).
(2) [Lipoyl-carrier protein E2]-N6-octanoyl-L-lysine => Enzyme N6-(dihydrolipoyl)lysine. [Lipoyl-carrier protein E2]-N6-octanoyl-L-lysine + [Fe-S] cluster scaffold protein carrying a [4Fe-4S]2+ cluster + 2 S-Adenosyl-L-methionine + 2 Reduced [2Fe-2S] ferredoxin + 8 H+ <=> Enzyme N6-(dihydrolipoyl)lysine + [Fe-S] cluster scaffold protein + 2 Hydrogen sulfide + 4 Fe2+ + 2 L-Methionine + 2 5'-Deoxyadenosine + 2 Oxidized [2Fe-2S] ferredoxin (R12423, EC 2.8.1.8). Catalysed by lipoyl synthase: lipA (HUN01_15090), lipA (HUN01_16695).
(3) From the substrate of step 1: Octanoyl-[acp] => [Glycine cleavage system H]-N6-octanoyl-L-lysine. Octanoyl-[acp] + Glycine cleavage system H <=> [Glycine cleavage system H]-N6-octanoyl-L-lysine + Acyl-carrier protein (R12428, EC 2.3.1.181). Catalysed by lipoyl(octanoyl) transferase: lipB.
(4) [Glycine cleavage system H]-N6-octanoyl-L-lysine => Dihydrolipoylprotein. [Glycine cleavage system H]-N6-octanoyl-L-lysine + [Fe-S] cluster scaffold protein carrying a [4Fe-4S]2+ cluster + 2 S-Adenosyl-L-methionine + 2 Reduced [2Fe-2S] ferredoxin + 8 H+ <=> Dihydrolipoylprotein + [Fe-S] cluster scaffold protein + 2 Hydrogen sulfide + 4 Fe2+ + 2 L-Methionine + 2 5'-Deoxyadenosine + 2 Oxidized [2Fe-2S] ferredoxin (R12424, EC 2.8.1.8). Catalysed by lipoyl synthase: lipA.

## Glycine cleavage system (module M00621, complete in this genome)
(1) Glycine + Lipoylprotein <=> [Protein]-S8-aminomethyldihydrolipoyllysine + CO2 (R03425, EC 1.4.4.2). Catalysed by glycine cleavage system P protein (glycine dehydrogenase): gcvP (HUN01_22130).
(2) [Protein]-S8-aminomethyldihydrolipoyllysine + Tetrahydrofolate <=> Dihydrolipoylprotein + 5,10-Methylenetetrahydrofolate + Ammonia (R04125, EC 2.1.2.10). Catalysed by glycine cleavage system T protein (aminomethyltransferase): gcvT (HUN01_22140).
(3) Dihydrolipoylprotein <=> Lipoylprotein. Dihydrolipoylprotein + NAD+ <=> Lipoylprotein + NADH + H+ (R03815, EC 1.8.1.4). Catalysed by dihydrolipoyl dehydrogenase: lpdA.
(4) From the substrate of step 2: Glycine + Tetrahydrofolate => Ammonia + 5,10-Methylenetetrahydrofolate. Glycine + Tetrahydrofolate + NAD+ <=> 5,10-Methylenetetrahydrofolate + Ammonia + CO2 + NADH + H+ (R01221, EC 1.4.1.27). Catalysed by glycine cleavage system P protein (glycine dehydrogenase): gcvP; dihydrolipoyl dehydrogenase: lpdA; glycine cleavage system T protein (aminomethyltransferase): gcvT; glycine cleavage system H protein: gcvH (HUN01_22135).

## Further reactions
* (R)-Lipoate => Lipoyl-AMP. ATP + (R)-Lipoate <=> Diphosphate + Lipoyl-AMP (R07770, EC 6.3.1.20). Catalysed by lipoate---protein ligase: HUN01_06165.
* Octanoic acid => [Lipoyl-carrier protein E2]-N6-octanoyl-L-lysine. ATP + Octanoic acid + Lipoyl-carrier protein E2 <=> [Lipoyl-carrier protein E2]-N6-octanoyl-L-lysine + AMP + Diphosphate (R12429, EC 6.3.1.20). Catalysed by lipoate---protein ligase: HUN01_06165.
* (R)-Lipoate => Lipoylprotein. ATP + (R)-Lipoate + Glycine cleavage system H <=> Lipoylprotein + AMP + Diphosphate (R12433, EC 6.3.1.20). Catalysed by lipoate---protein ligase: HUN01_06165.
* Dihydrolipoate => Dihydrolipoyl-AMP. ATP + Dihydrolipoate <=> Dihydrolipoyl-AMP + Diphosphate (R12434). Catalysed by lipoate---protein ligase: HUN01_06165.
* (R)-Lipoate => Enzyme N6-(lipoyl)lysine. ATP + (R)-Lipoate + Lipoyl-carrier protein E2 <=> Enzyme N6-(lipoyl)lysine + AMP + Diphosphate (R12449, EC 6.3.1.20). Catalysed by lipoate---protein ligase: HUN01_06165.

## Modules complete in this genome
* Glycine cleavage system (M00621)
* Pyruvate oxidation, pyruvate => acetyl-CoA (M00307)
* Lipoic acid biosynthesis, plants and bacteria, octanoyl-ACP => dihydrolipoyl-E2/H (M00881)
